Sulfate assimilation in Anabas testudineus

Class: Sulfur metabolism. Proteins placed by automatic annotation (unreviewed entries).

Other members. Genes: ENSATEG00000005753.3 (A0A3Q1HT36), PAPSS1 (A0A3Q1JZN6)
